93221.13 (emmamglass/ProbioticsAndWomensHealth): Biotin metabolism
Organism: Pandoraea pulmonicola
6 reactions and 8 genes.
The model file names no subsystems; reactions are grouped by the subsystem or pathway that their identifiers have in BiGG, VMH, KEGG or MetaCyc, so a group may be only a fragment of its pathway.
Gene identifiers with a prefix, such as ppul:RO07_10955, appear to be sequence matches in KEGG and can belong to other species.

1. S-Adenosyl-L-Methionine:Malonyl-Coa O-Methyltransferase, EC 2.1.1.197
   S-Adenosyl-L-methionine + Malonyl-CoA ⇌ Malonyl-CoA methyl ester + S-Adenosyl-homocysteine  (cytosol)
   Genes: ppul:RO07_10955 or vph:VPUCM_1193 or hhu:AR456_11965

2. Biotin:CoA ligase (AMP-forming), EC 6.2.1.11, 6.3.4.10, 6.3.4.11
   BIOT + ATP → Biotinyl-5-AMP + PPi  (cytosol)
   Genes: ppul:RO07_10705

3. Biotinyl-5'-AMP:apo-[carboxylase] ligase (AMP-forming), EC 6.3.4.10, 6.3.4.11, 6.3.4.15
   Apo-[carboxylase] + Biotinyl-5-AMP ⇌ Holo-[carboxylase] + AMP + 2 H+  (cytosol)
   Genes: ppul:RO07_10705

4. 6-Carboxyhexanoyl-Coa:L-Alanine C-Carboxyhexanoyltransferase (Decarboxylating), EC 2.3.1.47
   Pimeloyl-CoA + L-Alanine + H+ ⇌ 8-Amino-7-oxononanoate + CoA + CO2  (cytosol)
   Genes: ppul:RO07_10475

5. 7,8-diaminonanoate transaminase, EC 2.6.1.62
   S-Adenosyl-L-methionine + 8-Amino-7-oxononanoate ⇌ S-Adenosyl-4-methylthio-2-oxobutanoate + 7-8-Diaminononanoate  (cytosol)
   Genes: ppul:RO07_10480

6. 7,8-Diaminononanoate:carbon-dioxide cyclo-ligase, EC 6.3.3.3
   7-8-Diaminononanoate + ATP + CO2 → Dethiobiotin + ADP + Phosphate + 3 H+  (cytosol)
   Genes: sgl:SG1466 or ppul:RO07_10470